Organism: Scyliorhinus torazame. Proteins placed by automatic annotation (unreviewed entries).

Member: 4-hydroxybenzoate polyprenyltransferase (EC 2.5.1.39). Genes: scyTo_0005066 (A0A401P1L6)
  menadiol + (2E,6E,10E)-geranylgeranyl diphosphate = menaquinol-4 + diphosphate [RHEA:74083]
  all-trans-decaprenyl diphosphate + 4-hydroxybenzoate = 4-hydroxy-3-(all-trans-decaprenyl)benzoate + diphosphate [RHEA:44564]

Pathway: menaquinone biosynthesis (quinol/quinone metabolism) in Scyliorhinus torazame.
